Clusters of the STRING functional association network
Organism: Sus scrofa

Endoplasmic reticulum lumen, and Endoplasmic reticulum mannose trimming: HSP90B1, PDIA3, TXNDC11, PDIA6, UGGT2, ERO1B, DNAJB11, CALR, CALR3, PDIA4, LOC100624136, DNAJC3, PPIB, EDEM1, HYOU1, DNAJC10, PDIA2, TXNDC5, CANX, ERO1A, EDEM3, HSPA5, PRDX4, EDEM2, ERP44, P4HB, UGGT1
Mixed, incl. Roc domain, and Atg6/Beclin: BECN2, KALRN, DAPK1, DAPK2, HMGB1, DAPK3
Mixed, incl. Protein folding in endoplasmic reticulum, and Protein disulfide isomerase activity: HSP90B1, PDIA3, PDIA6, ERO1B, DNAJB11, CALR, CALR3, PDIA4, LOC100624136, DNAJC3, PPIB, HYOU1, DNAJC10, PDIA2, TXNDC5, CANX, ERO1A, HSPA5, PRDX4, ERP44, P4HB
Myosin light chain kinase activity, and Positive regulation of fibroblast apoptotic process: STK17A, A0A286ZV66_PIG, SPEG, MYLK2, A0A5G2QM05_PIG, STK17B
Mixed, incl. Transcription export complex 2, and Calmodulin-dependent protein kinase activity: AKAP5, KCTD12, PCID2, SAC3D1, CAMK2A, SEM1, F1RRU3_PIG, STK33, MCM3AP, TTC9C, MAP3K15, DCX, CD101, MPP1, ENY2, DCLK2, MPP6, PSKH1, A0A287A505_PIG, KCNH1, A0A287AMK8_PIG, A0A287ANW8_PIG, CETN3, LOC100516001, CAMK1, SFI1-2, CAMK2G, MPP2, A0A287BMT3_PIG, CAMK1D, A0A5G2RBW7_PIG, CAMK2D, NINL, A0A5G2RD80_PIG
Mixed, incl. Calcium/calmodulin-dependent protein kinase II, association-domain, and Guanylate kinase, conserved site: AKAP5, CAMK2A, F1RRU3_PIG, DCX, CD101, MPP1, DCLK2, MPP6, PSKH1, KCNH1, A0A287ANW8_PIG, CAMK1, CAMK2G, MPP2, A0A287BMT3_PIG, CAMK1D, CAMK2D, A0A5G2RD80_PIG
Mixed, incl. Calcium/calmodulin-dependent protein kinase II, association-domain, and Guanylate kinase, conserved site: CAMK2A, F1RRU3_PIG, DCX, MPP1, MPP6, PSKH1, CAMK1, CAMK2G, MPP2, CAMK1D, CAMK2D, A0A5G2RD80_PIG
Calcium/calmodulin-dependent protein kinase II, association-domain, and Anchored component of postsynaptic density membrane: CAMK2A, MPP1, CAMK2G, MPP2, CAMK2D
Mixed, incl. Protein folding in endoplasmic reticulum, and Calreticulin family: HSP90B1, PDIA3, PDIA6, ERO1B, DNAJB11, CALR, CALR3, PDIA4, LOC100624136, DNAJC3, HYOU1, DNAJC10, CANX, ERO1A, HSPA5, P4HB
Calreticulin family, and Misfolded protein binding: HSP90B1, PDIA3, DNAJB11, CALR, CALR3, LOC100624136, DNAJC3, HYOU1, DNAJC10, CANX, HSPA5
Mixed, incl. WSK motif, and Potassium channel, voltage-dependent, EAG: AKAP5, CD101, DCLK2, KCNH1, A0A287ANW8_PIG, A0A287BMT3_PIG
Mixed, incl. Transcription export complex 2, and MAP3K, PH domain: PCID2, SAC3D1, SEM1, MCM3AP, MAP3K15, ENY2, A0A287AMK8_PIG, CETN3, LOC100516001, SFI1-2, A0A5G2RBW7_PIG, NINL
Transcription export complex 2, and SAC3/GANP family: PCID2, SAC3D1, SEM1, MCM3AP, ENY2, CETN3
Calnexin/calreticulin cycle, and Actin rod assembly: HSP90B1, PDIA3, CALR, CANX, HSPA5
Ion transport by P-type ATPases, and CDC50/LEM3 family: HRC, ATP1A1, ADGRD1, FXYD2, ATP1B2, ATP1A4, I3L9A2_PIG, FXYD5, SLN, TMEM17, LOC100625134, ATP2B3, ATP1B4, ATP11C, ATP2A3, ATP1A3, ATP2A2, ATP2B1, TMEM30A, ATP8A2, ATP1B1, ATP2A1, ATP11B, ATP11A, FXYD3, ATP1B3, PLXDC2, FXYD7, LOC100524713, ATP2C2, FXYD6, FXYD4, ATP2C1
Cation transporting ATPase, C-terminus, and ATP1G1/PLM/MAT8 family: HRC, ATP1A1, FXYD2, ATP1B2, ATP1A4, FXYD5, SLN, ATP2B3, ATP1B4, ATP2A3, ATP1A3, ATP2A2, ATP2B1, ATP1B1, ATP2A1, FXYD3, ATP1B3, FXYD7, ATP2C2, FXYD6, FXYD4, ATP2C1
Sodium:potassium-exchanging ATPase complex, and ATP1G1/PLM/MAT8 family: ATP1A1, FXYD2, ATP1B2, ATP1A4, FXYD5, ATP1B4, ATP1A3, ATP1B1, FXYD3, ATP1B3, FXYD7, FXYD6, FXYD4
Sodium:potassium-exchanging ATPase complex: ATP1A1, FXYD2, ATP1B2, ATP1A4, ATP1B4, ATP1B1
P-type ATPase, subfamily IIA, SERCA-type, and Regulation of cell communication by electrical coupling involved in cardiac conduction: HRC, SLN, ATP2A3, ATP2A2, ATP2A1
Mixed, incl. Aminophospholipid transport, and CDC50/LEM3 family: ADGRD1, I3L9A2_PIG, TMEM17, LOC100625134, ATP11C, TMEM30A, ATP8A2, ATP11B, ATP11A, PLXDC2, LOC100524713
CDC50/LEM3 family, and P-type ATPase, C-terminal: LOC100625134, ATP11C, TMEM30A, ATP8A2, LOC100524713
Voltage-gated calcium channel complex, and Transient receptor ion channel domain: CACNA1I, CATSPERG, CACNG6, TMEM249, CACNA1D, FAM155B, TRPC5, CATSPERZ, CATSPERD, CACNA1E, EFCAB9, CACNG1, CACNA1G, SYNJ2BP, CACNA2D4, UNC80, I3LM43_PIG, CATSPER3, CATSPER4, RASGRP4, CATSPERB, CACNA1H, NALCN, CACNA2D2, CACNB3, ZNF514, CACNA1A, LOC100620627, CACNA1C, CACNA2D3, CACNB4, CACNB2, CACNA1B, CACNB1, CACNA2D1, CATSPER2, TRPC1, A0A5G2Q7N9_PIG, CATSPER1, CACNA1S, TRPC4, TMEM262, UNC79
Voltage-gated calcium channel complex: CACNA1I, CATSPERG, CACNG6, TMEM249, CACNA1D, TRPC5, CATSPERZ, CATSPERD, CACNA1E, EFCAB9, CACNG1, CACNA1G, SYNJ2BP, CACNA2D4, I3LM43_PIG, CATSPER3, CATSPER4, RASGRP4, CATSPERB, CACNA1H, CACNA2D2, CACNB3, CACNA1A, CACNA1C, CACNA2D3, CACNB4, CACNB2, CACNA1B, CACNB1, CACNA2D1, CATSPER2, TRPC1, CATSPER1, CACNA1S, TRPC4, TMEM262
Voltage-gated calcium channel complex: CATSPERG, CACNG6, TMEM249, CACNA1D, CATSPERZ, CATSPERD, CACNA1E, EFCAB9, CACNG1, SYNJ2BP, CACNA2D4, I3LM43_PIG, CATSPER3, CATSPER4, RASGRP4, CATSPERB, CACNA2D2, CACNB3, CACNA1A, CACNA1C, CACNA2D3, CACNB4, CACNB2, CACNA1B, CACNB1, CACNA2D1, CATSPER2, CATSPER1, CACNA1S, TMEM262
High voltage-gated calcium channel activity, and Neuronal voltage-dependent calcium channel alpha 2acd: CACNG6, CACNA1D, CACNA1E, CACNG1, CACNA2D4, I3LM43_PIG, RASGRP4, CACNA2D2, CACNB3, CACNA1A, CACNA1C, CACNA2D3, CACNB4, CACNB2, CACNA1B, CACNB1, CACNA2D1, CACNA1S
Presynaptic depolarization and calcium channel opening, and Voltage gated calcium channel IQ domain: CACNA1D, CACNA1E, CACNG1, CACNA2D4, CACNA2D2, CACNB3, CACNA2D3, CACNB4, CACNB2, CACNA1B, CACNB1, CACNA2D1, CACNA1S
L-type voltage-gated calcium channel complex, and Extraocular skeletal muscle development: CACNA1D, CACNG1, CACNA2D2, CACNB3, CACNB2, CACNB1, CACNA2D1, CACNA1S
Protein folding in endoplasmic reticulum, and Heat shock protein 70kD, C-terminal domain superfamily: DNAJB11, LOC100624136, DNAJC3, HYOU1, DNAJC10
CatSper complex: CATSPERG, TMEM249, CATSPERZ, CATSPERD, EFCAB9, CATSPER3, CATSPER4, CATSPERB, CATSPER2, CATSPER1, TMEM262
CatSper complex: EFCAB9, CATSPER3, CATSPER4, CATSPER2, CATSPER1
Voltage-dependent calcium channel, T-type, alpha-1 subunit, and Transient receptor ion channel domain: CACNA1I, TRPC5, CACNA1G, CACNA1H, TRPC1, TRPC4
Mixed, incl. Regulation of synaptic transmission, cholinergic, and Behavioral response to ethanol: FAM155B, UNC80, NALCN, A0A5G2Q7N9_PIG, UNC79
Sodium channel complex, and Sodium channel inhibitor activity: HCN4, ACAP3, SCN10A, ARRDC3, SCN3A, SCN4A, SCNN1B, SCN7A, SCN4B, SCN2A, SCN2B, SCNN1A, SGK1, SCN1B, SCNN1G, SCN9A, A0A287AUC1_PIG, SCNN1D, NEDD4, SCN1A, SCN3B, SCN8A, NEDD4L, FGF13, SCN5A
Voltage-gated sodium channel complex: SCN10A, SCN3A, SCN4A, SCN7A, SCN4B, SCN2B, SCN1B, SCN9A, SCN1A, SCN3B, SCN8A, SCN5A
Voltage-gated sodium channel activity involved in cardiac muscle cell action potential, and Sodium ion transport-associated: SCN7A, SCN4B, SCN2B, SCN1B, SCN3B, SCN8A, SCN5A
Disulphide isomerase, and ERO1-like superfamily: PDIA6, ERO1B, PDIA4, ERO1A, P4HB
Response to amiloride, and NGF-stimulated transcription: SCNN1B, SCNN1A, SGK1, SCNN1G, NEDD4L
Mixed, incl. Monocyte extravasation, and GRAM domain-containing protein 2A: GRAMD2A, CXADR, JAML, GRAMD1A, GRAMD2B
Voltage-gated potassium channel complex, and Potassium channel domain: KCNJ4, KCNA1, KCNN4, KCNJ14, KCNA7, KCNQ4, SYT16, KCNQ3, KCNN3, KCND3, KCNIP3, KCNIP2, KCNMB2, KCNE1, PCDH19, KCNA4, KCNN2, KCNMB1, SLC26A4, KCNK5, KCNH3, KCNJ13, KCNMB3, KCNMA1, KCNE4, KCND2, KCNH2, KCNJ12, KCNQ5, SLC12A2, KCNMB4, KCNT2, KCNQ2, KCNAB2, KCNQ1, KCNE3, KCNA10, KCNA2, KCNE5, KCNJ10, KCNAB3, KCNN1, KCNJ2, KCNAB1, KCNA3, KCND1, MAPK15, KCNT1, KCNIP1, KCNIP4, DPP6
Voltage-gated potassium channel complex, and Potassium channel, inwardly rectifying, Kir: KCNJ4, KCNA1, KCNN4, KCNJ14, KCNA7, KCNQ4, SYT16, KCNQ3, KCND3, KCNIP3, KCNIP2, KCNE1, KCNA4, SLC26A4, KCNK5, KCNH3, KCNJ13, KCNE4, KCNH2, KCNJ12, KCNQ5, SLC12A2, KCNT2, KCNQ2, KCNAB2, KCNQ1, KCNE3, KCNA10, KCNA2, KCNE5, KCNJ10, KCNAB3, KCNJ2, KCNAB1, KCNA3, KCND1, MAPK15, KCNIP1, KCNIP4, DPP6
